XMP biosynthesis via salvage pathway in Heliomicrobium gestii

Class: Purine metabolism. Proteins placed by automatic annotation (unreviewed entries).

Sub-pathway: XMP from xanthine
Step 1 of 1: xanthine phosphoribosyltransferase (EC 2.4.2.22). Genes: xpt (GTO89_03025, A0A845L5U1)
  XMP + diphosphate = xanthine + 5-phospho-alpha-D-ribose 1-diphosphate [RHEA:10800]
